Lipid metabolism > lipid droplet-associated activities > lipid droplet biogenesis factor (SEIPIN)
Phyllostachys edulis, MapMan bin assignment (PLAZA 5.0)

Identifier: 5.9.1
Parent bin: Lipid metabolism > lipid droplet-associated activities

Genes assigned to this bin (3):
- PH02Gene05126
- PH02Gene09834
- PH02Gene20907
